MapMan bin: Vesicle trafficking > ER export trafficking > protein cargo receptor activities
Species: Arabidopsis thaliana
Database: MapMan bin assignment (PLAZA 5.0)
Identifier: 22.1.2
Parent bin: Vesicle trafficking > ER export trafficking
Child terms with annotated genes: Vesicle trafficking > ER export trafficking > protein cargo receptor activities > P24 GPI-anchor protein cargo receptor complex (12); Vesicle trafficking > ER export trafficking > protein cargo receptor activities > membrane protein cargo receptor (CNIH) (4)

Vesicle trafficking > ER export trafficking > protein cargo receptor activities > P24 GPI-anchor protein cargo receptor complex (12):
AT1G26690, AT1G57620, AT3G29070, AT3G10780, AT2G03290, p24delta5, p24beta2, AT1G69460, AT3G22845, AT1G09580, AT2G03040, AT1G14010

Vesicle trafficking > ER export trafficking > protein cargo receptor activities > membrane protein cargo receptor (CNIH) (4):
AT3G12180 AT1G12340 AT4G12090 AT1G12390
